Organism: Woronichinia naegeliana WA131, genome GCA_025370055.1 (Cyanobacteriota); 1 of 1 orthologous groups of one pathway present.

- Eda, 2-keto-3-deoxy-6-phosphogluconate aldolase (COG0800; EC 4.1.2.14): KA717_23985 (UXE59006.1, 225 aa)

Pathway or system: Entner-Doudoroff pathway.
